One subsystem of EMBL GEMs Salipaludibacillus agaradhaerens DSM 8721, a genome-scale metabolic model of Salipaludibacillus agaradhaerens DSM 8721: 104 reactions and 112 genes.
The model file names no subsystems; reactions are grouped by the subsystem or pathway that their identifiers have in BiGG, VMH, KEGG or MetaCyc, so a group may be only a fragment of its pathway.

1. 2  hydroxymethyl phenol transport inout via proton symport
   H+ [extracellular space] + 2 Hydroxymethyl phenol [extracellular space] <-> H+ [cytosol] + 2 Hydroxymethyl phenol [cytosol]

2. 2 Phosphoglycolate transport inout via proton symport
   H+ [extracellular space] + 2-Phosphoglycolate [extracellular space] <-> 2-Phosphoglycolate [cytosol] + H+ [cytosol]

3. 3  AMP transport inout via proton symport
   3'-AMP [extracellular space] + H+ [extracellular space] <-> H+ [cytosol] + 3'-AMP [cytosol]

4. 3  CMP transport in via proton symport
   3'-cmp [extracellular space] + H+ [extracellular space] <-> H+ [cytosol] + 3'-cmp [cytosol]

5. Guanosine 3  phsophate transport inout via proton symport
   3'-GMP [extracellular space] + H+ [extracellular space] <-> H+ [cytosol] + 3'-GMP [cytosol]

6. 3  UMP transport in via proton symport
   3'-UMP [extracellular space] + H+ [extracellular space] <-> H+ [cytosol] + 3'-UMP [cytosol]

7. L arabinitol transport via passive diffusion
   L Arabinitol [extracellular space] <-> L Arabinitol [cytosol]

8. N-Acetyl-D-glucosamine transport via PEP:Pyr PTS
   Phosphoenolpyruvate [cytosol] + N-Acetyl-D-glucosamine [extracellular space] -> N-Acetyl-D-glucosamine 6-phosphate [cytosol] + Pyruvate [cytosol]
   Genes: WP_078578106.1

9. Acetoin transport via ABC system
   ATP [cytosol] + H2O [cytosol] + R Acetoin [extracellular space] -> ADP [cytosol] + H+ [cytosol] + Phosphate [cytosol] + R Acetoin [cytosol]

10. L-arabinose transport via ABC system, EC 3.6.3.17
   ATP [cytosol] + H2O [cytosol] + L-Arabinose [extracellular space] -> ADP [cytosol] + L-Arabinose [cytosol] + H+ [cytosol] + Phosphate [cytosol]
   Genes: WP_078579086.1 or (WP_078579000.1 and WP_078579001.1 and WP_078579002.1)

11. L-arabinose transport via proton symport
   L-Arabinose [extracellular space] + H+ [extracellular space] <-> L-Arabinose [cytosol] + H+ [cytosol]
   Genes: WP_078577540.1

12. Arbutin transport via PEPPyr PTS
   Phosphoenolpyruvate [cytosol] + Arbutin [extracellular space] -> Arbutin 6-phosphate [cytosol] + Pyruvate [cytosol]
   Genes: WP_078578116.1 and WP_078579598.1 and WP_078579599.1

13. Butanesulfonate transport via ABC system
   ATP [cytosol] + H2O [cytosol] + Butanesulfonate [extracellular space] -> ADP [cytosol] + H+ [cytosol] + Phosphate [cytosol] + Butanesulfonate [cytosol]
   Genes: WP_078579235.1 and WP_078579236.1 and WP_095995565.1

14. Calcium efflux  via ABC system, EC 3.6.3, 3.6.3.8
   ATP [cytosol] + Calcium [cytosol] + H2O [cytosol] -> ADP [cytosol] + H+ [cytosol] + Phosphate [cytosol] + Calcium [extracellular space]
   Genes: WP_078579057.1

15. Cadmium transport out via ABC system, EC 3.6.3.46
   ATP [cytosol] + Cadmium [cytosol] + H2O [cytosol] -> ADP [cytosol] + H+ [cytosol] + Phosphate [cytosol] + Cadmium [extracellular space]
   Genes: WP_078579959.1

16. Cadminum transport out via antiport
   Cadmium [cytosol] + H+ [extracellular space] + Potassium [extracellular space] -> H+ [cytosol] + Potassium [cytosol] + Cadmium [extracellular space]
   Genes: WP_078578767.1

17. Oligo-cellulose (6) transport via ABC system
   ATP [cytosol] + H2O [cytosol] + Cellulose (n=6 repeating units) [extracellular space] -> ADP [cytosol] + H+ [cytosol] + Phosphate [cytosol] + Cellulose (n=6 repeating units) [cytosol]

18. Citrate transport in via Ni complex
   Citrate [extracellular space] + H+ [extracellular space] + Nickel [extracellular space] -> Citrate [cytosol] + H+ [cytosol] + Nickel [cytosol]

19. Cobalt transport via ABC system
   ATP [cytosol] + H2O [cytosol] + Co2+ [extracellular space] -> ADP [cytosol] + Co2+ [cytosol] + H+ [cytosol] + Phosphate [cytosol]
   Genes: (WP_078577798.1 and WP_078577799.1) or (WP_078578493.1 and WP_078578494.1 and WP_078578495.1)

20. Copper export via ATPase, EC 3.6.3.4
   ATP [cytosol] + Cu2+ [cytosol] + H2O [cytosol] -> ADP [cytosol] + H+ [cytosol] + Phosphate [cytosol] + Cu2+ [extracellular space]
   Genes: WP_078578128.1

21. Cytidine transport in via proton symport
   Cytidine [extracellular space] + H+ [extracellular space] -> Cytidine [cytosol] + H+ [cytosol]
   Genes: WP_078577740.1

22. D-alanine transport via proton symport
   D-Alanine [extracellular space] + H+ [extracellular space] <-> D-Alanine [cytosol] + H+ [cytosol]
   Genes: WP_078576628.1 or WP_078578012.1

23. Dodecanoate transport via proton symport
   Dodecanoate (n-C12:0) [periplasm] + H+ [periplasm] -> Dodecanoate (n-C12:0) [cytosol] + H+ [cytosol]

24. Dipeptide transport via ABC system  cgly
   ATP [cytosol] + H2O [cytosol] + Cys-Gly [extracellular space] -> ADP [cytosol] + Cys-Gly [cytosol] + H+ [cytosol] + Phosphate [cytosol]
   Genes: WP_078577861.1 and WP_078578632.1 and WP_078578821.1 and WP_095995600.1

25. D-serine transport via proton symport
   H+ [extracellular space] + D-Serine [extracellular space] <-> H+ [cytosol] + D-Serine [cytosol]
   Genes: WP_078576628.1

26. Ethanolamine transport inout via proton symport
   Ethanolamine [extracellular space] + H+ [extracellular space] -> Ethanolamine [cytosol] + H+ [cytosol]
   Genes: WP_078577404.1

27. Ethanesulfonate transport via ABC system
   ATP [cytosol] + H2O [cytosol] + Ethanesulfonate [extracellular space] -> ADP [cytosol] + H+ [cytosol] + Phosphate [cytosol] + Ethanesulfonate [cytosol]
   Genes: WP_078579235.1 and WP_078579236.1 and WP_095995565.1

28. Iron (II) transport via ABC system
   ATP [cytosol] + H2O [cytosol] + Fe2+ [extracellular space] -> ADP [cytosol] + Fe2+ [cytosol] + H+ [cytosol] + Phosphate [cytosol]
   Genes: WP_078577240.1 or WP_078578665.1 or (WP_078578271.1 and WP_078578272.1 and WP_095995550.1)

29. Iron  III  dicitrate transport via ABC system
   ATP [cytosol] + H2O [cytosol] + 2 Citrate [extracellular space] + Fe3+ [extracellular space] -> ADP [cytosol] + 2 Citrate [cytosol] + Fe3+ [cytosol] + H+ [cytosol] + Phosphate [cytosol]
   Genes: WP_078578704.1 and WP_078578705.1 and WP_078578706.1

30. D-fructose transport via PEP:Pyr PTS
   Phosphoenolpyruvate [cytosol] + D-Fructose [extracellular space] -> D-Fructose 1-phosphate [cytosol] + Pyruvate [cytosol]
   Genes: WP_078578358.1 or WP_078579421.1 or (WP_078579421.1 and WP_078579598.1 and WP_078579599.1)

31. Fumarate reversible transport via symport
   Fumarate [extracellular space] + H+ [extracellular space] <-> Fumarate [cytosol] + H+ [cytosol]
   Genes: WP_078578151.1

32. D galactose transport in via proton symport
   D-Galactose [extracellular space] + H+ [extracellular space] -> D-Galactose [cytosol] + H+ [cytosol]
   Genes: WP_078577540.1

33. Galactitol transport via PEP:Pyr PTS
   Phosphoenolpyruvate [cytosol] + Galactitol [extracellular space] -> Galactitol 1-phosphate [cytosol] + Pyruvate [cytosol]
   Genes: WP_078579621.1 and WP_078579622.1 and WP_078579623.1

34. D-glucosamine transport via PEP:Pyr PTS
   Phosphoenolpyruvate [cytosol] + D-Glucosamine [extracellular space] -> D-Glucosamine 6-phosphate [cytosol] + Pyruvate [cytosol]
   Genes: WP_078579598.1 and WP_078579599.1 and WP_078579846.1

35. D-gluconate transport via proton symport, reversible
   D-Gluconate [extracellular space] + H+ [extracellular space] <-> D-Gluconate [cytosol] + H+ [cytosol]
   Genes: WP_078578465.1

36. D-glucose transport via PEP:Pyr PTS
   Phosphoenolpyruvate [cytosol] + D-Glucose [extracellular space] -> D-Glucose 6-phosphate [cytosol] + Pyruvate [cytosol]
   Genes: WP_078579159.1 and WP_078579598.1 and WP_078579599.1

37. L-glutamine transport via ABC system, EC 3.6.3.21
   ATP [cytosol] + H2O [cytosol] + L-Glutamine [extracellular space] -> ADP [cytosol] + L-Glutamine [cytosol] + H+ [cytosol] + Phosphate [cytosol]
   Genes: WP_078575965.1 and WP_078575967.1 and WP_078575969.1

38. L-glutamate transport via ABC system, EC 3.6.3.21
   ATP [cytosol] + H2O [cytosol] + L-Glutamate [extracellular space] -> ADP [cytosol] + L-Glutamate [cytosol] + H+ [cytosol] + Phosphate [cytosol]
   Genes: WP_078575965.1 and WP_078575967.1

39. L glutamate transport via proton symport  reversible
   L-Glutamate [extracellular space] + H+ [extracellular space] <-> L-Glutamate [cytosol] + H+ [cytosol]
   Genes: WP_078577513.1 or WP_078578826.1

40. Glucan transport via ATP transporter
   ATP [cytosol] + H2O [cytosol] + Beta-1,3/1,4-glucan (Barley, n=6, Glc beta1->3,4 Glc) [extracellular space] -> ADP [cytosol] + H+ [cytosol] + Phosphate [cytosol] + Beta-1,3/1,4-glucan (Barley, n=6, Glc beta1->3,4 Glc) [cytosol]

41. Glucan transport via ATP transporter
   ATP [cytosol] + H2O [cytosol] + Beta-1,3/1,4-glucan (Barley, n=4, Glc beta1->3,4 Glc) [extracellular space] -> ADP [cytosol] + H+ [cytosol] + Phosphate [cytosol] + Beta-1,3/1,4-glucan (Barley, n=4, Glc beta1->3,4 Glc) [cytosol]

42. Na+/glutamate symport
   L-Glutamate [extracellular space] + Sodium [extracellular space] -> L-Glutamate [cytosol] + Sodium [cytosol]
   Genes: WP_078577513.1

43. Glycine betaine transport via ABC system
   ATP [cytosol] + H2O [cytosol] + Glycine betaine [extracellular space] -> ADP [cytosol] + Glycine betaine [cytosol] + H+ [cytosol] + Phosphate [cytosol]
   Genes: WP_078578048.1 and WP_078578049.1 and WP_078578050.1

44. Glycine betaine transport via proton symport, reversible
   Glycine betaine [extracellular space] + H+ [extracellular space] <-> Glycine betaine [cytosol] + H+ [cytosol]
   Genes: WP_078576060.1

45. Sn-Glycerol 3-phosphate transport via ABC system, EC 3.6.3.20
   ATP [cytosol] + H2O [cytosol] + Glycerol 3-phosphate [extracellular space] -> ADP [cytosol] + Glycerol 3-phosphate [cytosol] + H+ [cytosol] + Phosphate [cytosol]
   Genes: (WP_078578045.1 and WP_078579910.1 and WP_095995544.1) or (WP_078577280.1 and WP_078579745.1 and WP_078579746.1 and WP_078580043.1)

46. Hydrogen transport
   H2 [cytosol] <-> H2 [extracellular space]

47. Hexadecanoate transport via proton symport
   H+ [periplasm] + Hexadecanoate (n-C16:0) [periplasm] -> H+ [cytosol] + Hexadecanoate (n-C16:0) [cytosol]
   Genes: WP_078576956.1

48. Hexanesulfonate transport via ABC system
   ATP [cytosol] + H2O [cytosol] + Hexanesulfonate [extracellular space] -> ADP [cytosol] + H+ [cytosol] + Phosphate [cytosol] + Hexanesulfonate [cytosol]
   Genes: WP_078579235.1 and WP_078579236.1 and WP_095995565.1

49. Mercury transport
   Hg2+ [extracellular space] <-> Hg2+ [cytosol]
   Genes: WP_078576537.1

50. Hydroquinone transport inout via proton symport
   H+ [extracellular space] + Hydroquinone [extracellular space] <-> H+ [cytosol] + Hydroquinone [cytosol]

51. Indoleacetaldehyde transport  extracellular
   Indole 3 acetaldehyde [cytosol] <-> Indole 3 acetaldehyde [extracellular space]

52. L isoleucine reversible transport via proton symport
   H+ [extracellular space] + L-Isoleucine [extracellular space] <-> H+ [cytosol] + L-Isoleucine [cytosol]
   Genes: WP_078578738.1

53. Inositol transport in via proton symport
   H+ [extracellular space] + Myo-Inositol [extracellular space] <-> H+ [cytosol] + Myo-Inositol [cytosol]

54. Isethionate transport via ABC system
   ATP [cytosol] + H2O [cytosol] + Isethionate [extracellular space] -> ADP [cytosol] + H+ [cytosol] + Phosphate [cytosol] + Isethionate [cytosol]
   Genes: WP_078579235.1 and WP_078579236.1 and WP_095995565.1

55. Potassium transport via uniport (facilitated diffusion)
   Potassium [extracellular space] -> Potassium [cytosol]
   Genes: WP_078579341.1

56. Lactose transport via ABC system (import)
   ATP [cytosol] + H2O [cytosol] + Lactose [extracellular space] -> ADP [cytosol] + H+ [cytosol] + Lactose [cytosol] + Phosphate [cytosol]
   Genes: WP_078579390.1 and WP_078579391.1 and WP_078580009.1

57. L leucine reversible transport via proton symport
   H+ [extracellular space] + L-Leucine [extracellular space] <-> H+ [cytosol] + L-Leucine [cytosol]
   Genes: WP_078578738.1

58. Laminoribiose transport via ABC-transporter
   ATP [cytosol] + H2O [cytosol] + Laminaribiose [extracellular space] -> ADP [cytosol] + H+ [cytosol] + Phosphate [cytosol] + Laminaribiose [cytosol]

59. L lysine transport out via proton antiport reversible
   L-Lysine [cytosol] + H+ [extracellular space] -> H+ [cytosol] + L-Lysine [extracellular space]
   Genes: WP_078578374.1

60. Malate HNa lactate antiporter
   L-Lactate [cytosol] + Sodium [cytosol] + 2 H+ [extracellular space] + L-Malate [extracellular space] -> 2 H+ [cytosol] + L-Malate [cytosol] + L-Lactate [extracellular space] + Sodium [extracellular space]
   Genes: WP_078579289.1

61. L malate reversible transport via proton symport
   H+ [extracellular space] + L-Malate [extracellular space] <-> H+ [cytosol] + L-Malate [cytosol]
   Genes: WP_078578151.1

62. Namalate symporter
   L-Malate [extracellular space] + Sodium [extracellular space] -> L-Malate [cytosol] + Sodium [cytosol]
   Genes: WP_078579228.1

63. Maltose transport via ABC system, EC 3.6.3.19
   ATP [cytosol] + H2O [cytosol] + Maltose [extracellular space] -> ADP [cytosol] + H+ [cytosol] + Maltose [cytosol] + Phosphate [cytosol]
   Genes: (WP_078579081.1 and WP_078579082.1 and WP_078579976.1) or (WP_078577280.1 and WP_078579745.1 and WP_078579746.1 and WP_078580043.1)

64. MALTHPabc
   ATP [cytosol] + H2O [cytosol] + Maltoheptaose [extracellular space] -> ADP [cytosol] + H+ [cytosol] + Maltoheptaose [cytosol] + Phosphate [cytosol]

65. Maltose transport via PEP:Pyr PTS
   Phosphoenolpyruvate [cytosol] + Maltose [extracellular space] -> Maltose 6'-phosphate [cytosol] + Pyruvate [cytosol]
   Genes: WP_078578781.1 and WP_078579598.1 and WP_078579599.1

66. D-mannose transport via PEP:Pyr PTS
   Phosphoenolpyruvate [cytosol] + D-Mannose [extracellular space] -> D-Mannose 6-phosphate [cytosol] + Pyruvate [cytosol]
   Genes: WP_078578427.1 and WP_078579598.1 and WP_078579599.1

67. L-methionine transport via ABC system
   ATP [cytosol] + H2O [cytosol] + L-Methionine [extracellular space] -> ADP [cytosol] + H+ [cytosol] + L-Methionine [cytosol] + Phosphate [cytosol]
   Genes: (WP_078578855.1 and WP_078578856.1 and WP_078578857.1) or (WP_078579251.1 and WP_078579252.1 and WP_078579253.1)

68. L methionine S oxide transport via ABC system
   ATP [cytosol] + H2O [cytosol] + L Methionine S oxide [extracellular space] -> ADP [cytosol] + H+ [cytosol] + Phosphate [cytosol] + L Methionine S oxide [cytosol]
   Genes: WP_078579251.1 and WP_078579252.1 and WP_078579253.1

69. L methionine R oxide transport via ABC system
   ATP [cytosol] + H2O [cytosol] + L methionine R oxide [extracellular space] -> ADP [cytosol] + H+ [cytosol] + Phosphate [cytosol] + L methionine R oxide [cytosol]
   Genes: WP_078579251.1 and WP_078579252.1 and WP_078579253.1

70. Magnesium transport in/out via permease (no H+)
   Magnesium [extracellular space] -> Magnesium [cytosol]
   Genes: WP_078578038.1

71. Manganese transport via ABC system, EC 3.6.3.35
   ATP [cytosol] + H2O [cytosol] + Mn2+ [extracellular space] -> ADP [cytosol] + H+ [cytosol] + Mn2+ [cytosol] + Phosphate [cytosol]
   Genes: WP_078579850.1 or (WP_078577076.1 and WP_078577077.1)

72. Mannitol transport via PEP:Pyr PTS
   Phosphoenolpyruvate [cytosol] + D-Mannitol [extracellular space] -> D-Mannitol 1-phosphate [cytosol] + Pyruvate [cytosol]
   Genes: WP_078578406.1 and WP_078579598.1 and WP_078579599.1

73. Methanesulfonate transport via ABC system
   ATP [cytosol] + H2O [cytosol] + Methanesulfonate [extracellular space] -> ADP [cytosol] + H+ [cytosol] + Methanesulfonate [cytosol] + Phosphate [cytosol]
   Genes: WP_078579235.1 and WP_078579236.1 and WP_095995565.1

74. Sodium proton antiporter (H:NA is 2)
   Sodium [cytosol] + 2 H+ [extracellular space] -> 2 H+ [cytosol] + Sodium [extracellular space]
   Genes: WP_078579318.1

75. Ammonia ireversible transport (periplasm)
   H+ [periplasm] + Ammonium [periplasm] -> H+ [cytosol] + Ammonium [cytosol]
   Genes: WP_078576717.1

76. O-antigen unit (O5) translocase
   H+ [periplasm] + Undecaprenyl diphosphate galactose-rhamnose-mannose-abequose-acetyl [cytosol] -> H+ [cytosol] + Undecaprenyl diphosphate galactose-rhamnose-mannose-abequose-acetyl [periplasm]

77. O-antigen unit (O5) translocase
   Undecaprenyl diphosphate galactose-rhamnose-mannose-abequose-acetyl [periplasm] -> Undecaprenyl diphosphate galactose-rhamnose-mannose-abequose-acetyl [extracellular space]

78. Octadecanoate transport via proton symport
   H+ [periplasm] + Octadecanoate (n-C18:0) [periplasm] -> H+ [cytosol] + Octadecanoate (n-C18:0) [cytosol]

79. Octadecenoate transport via proton symport
   H+ [periplasm] + Octadecenoate (n-C18:1) [periplasm] -> H+ [cytosol] + Octadecenoate (n-C18:1) [cytosol]

80. Phosphate transport via ABC system, EC 3.6.3.27
   ATP [cytosol] + H2O [cytosol] + Phosphate [extracellular space] -> ADP [cytosol] + H+ [cytosol] + 2 Phosphate [cytosol]
   Genes: WP_078579674.1 and WP_078579675.1 and WP_078579676.1 and WP_095995575.1

81. Phosphate transport in/out via three Na+ symporter
   3 Sodium [extracellular space] + Phosphate [extracellular space] -> 3 Sodium [cytosol] + Phosphate [cytosol]
   Genes: WP_078577064.1 or WP_078577115.1

82. Raffinose transport in via proton symport
   H+ [extracellular space] + Raffinose [extracellular space] -> H+ [cytosol] + Raffinose [cytosol]

83. Salicin transport via PEP:Pyr PTS
   Phosphoenolpyruvate [cytosol] + Salicin [extracellular space] -> Pyruvate [cytosol] + Salicin 6-phosphate [cytosol]
   Genes: WP_078578116.1 and WP_078579598.1 and WP_078579599.1

84. Sulfate transport in via proton symport
   H+ [extracellular space] + Sulfate [extracellular space] -> H+ [cytosol] + Sulfate [cytosol]
   Genes: WP_078577163.1 or WP_078578073.1

85. Sulfur diffusion
   Sulfur [extracellular space] <-> Sulfur [cytosol]
   Genes: none (spontaneous)

86. Sucrose transport via PEP:Pyr PTS
   Phosphoenolpyruvate [cytosol] + Sucrose [extracellular space] -> Pyruvate [cytosol] + Sucrose 6-phosphate [cytosol]
   Genes: (WP_078577979.1 and WP_078579598.1 and WP_078579599.1) or (WP_078578063.1 and WP_078579598.1 and WP_078579599.1)

87. Sulfoacetate transport via ABC system
   ATP [cytosol] + H2O [cytosol] + Sulfoacetate [extracellular space] -> ADP [cytosol] + H+ [cytosol] + Phosphate [cytosol] + Sulfoacetate [cytosol]
   Genes: WP_078579235.1 and WP_078579236.1 and WP_095995565.1

88. Thymidine transport in via proton symport
   H+ [extracellular space] + Thymidine [extracellular space] -> H+ [cytosol] + Thymidine [cytosol]
   Genes: WP_078577740.1

89. L threonine reversible transport via proton symport
   H+ [extracellular space] + L-Threonine [extracellular space] <-> H+ [cytosol] + L-Threonine [cytosol]
   Genes: WP_078578569.1

90. Trehalose transport via PEP:Pyr PTS, EC 2.7.1.69
   Phosphoenolpyruvate [cytosol] + Trehalose [extracellular space] -> Pyruvate [cytosol] + Alpha,alpha'-Trehalose 6-phosphate [cytosol]
   Genes: WP_078577293.1 and WP_078579598.1 and WP_078579599.1

91. Tetradecanoate transport via proton symport
   H+ [periplasm] + Tetradecanoate (n-C14:0) [periplasm] -> H+ [cytosol] + Tetradecanoate (n-C14:0) [cytosol]

92. Uracil transport in via proton symport
   H+ [extracellular space] + Uracil [extracellular space] -> H+ [cytosol] + Uracil [cytosol]
   Genes: WP_078576175.1

93. L valine reversible transport via proton symport
   H+ [extracellular space] + L-Valine [extracellular space] <-> H+ [cytosol] + L-Valine [cytosol]
   Genes: WP_078578738.1

94. Xylotriose ABC transport
   ATP [cytosol] + H2O [cytosol] + Xylotriose [extracellular space] -> ADP [cytosol] + H+ [cytosol] + Phosphate [cytosol] + Xylotriose [cytosol]

95. D-xylose transport via ABC system
   ATP [cytosol] + H2O [cytosol] + D-Xylose [extracellular space] -> ADP [cytosol] + H+ [cytosol] + Phosphate [cytosol] + D-Xylose [cytosol]
   Genes: WP_078577893.1 and WP_078579048.1 and WP_078579049.1

96. Oligo-xylan ABC transport
   ATP [cytosol] + H2O [cytosol] + Xylan (4 backbone units, 1 glcur side chain) [extracellular space] -> ADP [cytosol] + H+ [cytosol] + Phosphate [cytosol] + Xylan (4 backbone units, 1 glcur side chain) [cytosol]

97. Xylobiose ABC transport
   ATP [cytosol] + H2O [cytosol] + Xylobiose [extracellular space] -> ADP [cytosol] + H+ [cytosol] + Phosphate [cytosol] + Xylobiose [cytosol]

98. D-xylose transport in via proton symport
   H+ [extracellular space] + D-Xylose [extracellular space] -> H+ [cytosol] + D-Xylose [cytosol]
   Genes: WP_078577540.1

99. Nitrite transport in via proton symport, reversible
   H+ [extracellular space] + Nitrite [extracellular space] <-> H+ [cytosol] + Nitrite [cytosol]
   Genes: WP_078576521.1 or WP_078577499.1

100. Nitrite transport out via proton antiport
   Nitrite [cytosol] + H+ [extracellular space] -> H+ [cytosol] + Nitrite [extracellular space]
   Genes: WP_078577499.1

101. D-ribose transport via ABC system, EC 3.6.3.17
   ATP [cytosol] + H2O [cytosol] + D-Ribose [extracellular space] -> ADP [cytosol] + H+ [cytosol] + Phosphate [cytosol] + D-Ribose [cytosol]
   Genes: WP_078579444.1 and WP_078579445.1 and WP_078579446.1 and WP_078579447.1

102. D ribose transport out via ABC system
   ATP [cytosol] + H2O [cytosol] + D-Ribose [cytosol] -> ADP [cytosol] + H+ [cytosol] + Phosphate [cytosol] + D-Ribose [extracellular space]
   Genes: WP_078579444.1 and WP_078579445.1 and WP_078579446.1 and WP_078579447.1

103. Zinc transport out via antiport
   Zinc [cytosol] + H+ [extracellular space] + Potassium [extracellular space] -> H+ [cytosol] + Potassium [cytosol] + Zinc [extracellular space]
   Genes: WP_078578767.1

104. Zinc transport via ABC system, EC 3.6.3.5
   ATP [cytosol] + H2O [cytosol] + Zinc [extracellular space] -> ADP [cytosol] + H+ [cytosol] + Phosphate [cytosol] + Zinc [cytosol]
   Genes: WP_078579850.1 or (WP_078577076.1 and WP_078577077.1)

Subsystem: Transport